Protein lipoylation via endogenous pathway in Billgrantia pellis

Class: Protein modification. Proteins placed by automatic annotation (unreviewed entries).

Sub-pathway: protein N(6)-(lipoyl)lysine from octanoyl-[acyl-carrier-protein]
Step 1 of 2: lipoyl(octanoyl) transferase (EC 2.3.1.181). Genes: lipB (F0A17_01240, A0A7V7G2T6)
  octanoyl-[ACP] + L-lysyl-[protein] = N(6)-octanoyl-L-lysyl-[protein] + holo-[ACP] + H(+) [RHEA:17665]
Step 2 of 2: lipoyl synthase (EC 2.8.1.8). Genes: lipA (F0A17_01245, A0A7V7G2D9)
  [[Fe-S] cluster scaffold protein carrying a second [4Fe-4S](2+) cluster] + N(6)-octanoyl-L-lysyl-[protein] + 2 oxidized [2Fe-2S]-[ferredoxin] + 2 S-adenosyl-L-methionine + 4 H(+) = [[Fe-S] cluster scaffold protein] + N(6)-[(R)-dihydrolipoyl]-L-lysyl-[protein] + 4 Fe(3+) + 2 hydrogen sulfide + 2 5'-deoxyadenosine + 2 L-methionine + 2 reduced [2Fe-2S]-[ferredoxin] [RHEA:16585]
